Butanoate metabolism - Citrobacter pasteurii
KEGG pathway cpar00650
Organism: Citrobacter pasteurii (Prokaryotes > Bacteria > Enterobacteria > Citrobacter)
The steps and any description are KEGG's general ones. This genome's genes are matched to them by orthology.
Class: Metabolism > Carbohydrate metabolism

GABA (gamma-Aminobutyrate) shunt (module M00027, partly present)
1) L-Glutamate => 4-Aminobutanoate. Reaction R00261. No gene is listed for this step.
2) 4-Aminobutanoate <=> Succinate semialdehyde. 4-Aminobutanoate + 2-Oxoglutarate <=> Succinate semialdehyde + L-Glutamate (R01648, EC 2.6.1.19). Catalysed by 4-aminobutyrate aminotransferase: CUC49_06865; 4-aminobutyrate aminotransferase / (S)-3-amino-2-methylpropionate transaminase / 5-aminovalerate transaminase: CUC49_13735.
3) Succinate semialdehyde => Succinate. Succinate semialdehyde + NAD+ + H2O <=> Succinate + NADH + H+ (R00713, EC 1.2.1.16, 1.2.1.24). Catalysed by succinate-semialdehyde dehydrogenase / glutarate-semialdehyde dehydrogenase: gabD (CUC49_09465), CUC49_13730; succinate-semialdehyde dehydrogenase: CUC49_07780. Alternatively: Succinate semialdehyde + NADP+ + H2O <=> Succinate + NADPH + H+ (R00714, EC 1.2.1.16, 1.2.1.79). Catalysed by succinate-semialdehyde dehydrogenase / glutarate-semialdehyde dehydrogenase: gabD, CUC49_13730; succinate-semialdehyde dehydrogenase: CUC49_07780.

Further reactions
Acetyl-CoA <=> Acetoacetyl-CoA. 2 Acetyl-CoA <=> CoA + Acetoacetyl-CoA (R00238, EC 2.3.1.9). Catalysed by acetyl-CoA C-acetyltransferase: CUC49_07915, CUC49_11700, CUC49_14695.
Acetoacetate <=> (R)-3-Hydroxybutanoate. (R)-3-Hydroxybutanoate + NAD+ <=> Acetoacetate + NADH + H+ (R01361, EC 1.1.1.30). Catalysed by 3-hydroxybutyrate dehydrogenase: CUC49_07930.
Acetoacetate <=> Acetoacetyl-CoA. Succinyl-CoA + Acetoacetate <=> Succinate + Acetoacetyl-CoA (R00410, EC 2.8.3.5). Catalysed by 3-oxoacid CoA-transferase subunit A: CUC49_07905; 3-oxoacid CoA-transferase subunit B: CUC49_07910.
Acetoacetyl-CoA <=> Acetoacetate. Acetoacetyl-CoA + Acetate <=> Acetoacetate + Acetyl-CoA (R01359, EC 2.8.3.8). Catalysed by acetate CoA/acetoacetate CoA-transferase alpha subunit: CUC49_11685; acetate CoA/acetoacetate CoA-transferase beta subunit: CUC49_11690; acetate CoA-transferase: CUC49_06595.
Succinate <=> Fumarate. Quinone + Succinate <=> Hydroquinone + Fumarate (R02164, EC 1.3.5.1). Catalysed by succinate dehydrogenase flavoprotein subunit: CUC49_03325; succinate dehydrogenase iron-sulfur subunit: sdhB (CUC49_03330); succinate dehydrogenase cytochrome b subunit: sdhC (CUC49_03315); succinate dehydrogenase membrane anchor subunit: sdhD (CUC49_03320); succinate dehydrogenase flavoprotein subunit: CUC49_21615; succinate dehydrogenase iron-sulfur subunit: CUC49_21610; succinate dehydrogenase subunit C: CUC49_21605; succinate dehydrogenase subunit D: CUC49_21600.
(R)-Malate <=> Pyruvate. (R)-Malate + NAD+ <=> Pyruvate + CO2 + NADH + H+ (R00215, EC 1.1.1.83). Catalysed by tartrate dehydrogenase/decarboxylase / D-malate dehydrogenase: CUC49_09450.
Pyruvate => Acetyl-CoA. Acetyl-CoA + Formate <=> CoA + Pyruvate (R00212, EC 2.3.1.54). Catalysed by formate C-acetyltransferase: pflB (CUC49_04240), pflB (CUC49_16180).
Pyruvate => (S)-2-Acetolactate. (S)-2-Acetolactate + CO2 <=> 2 Pyruvate (R00226, EC 2.2.1.6). Catalysed by acetolactate synthase I/II/III large subunit: CUC49_00390, ilvB (CUC49_19045), CUC49_19455; acetolactate synthase I/III small subunit: CUC49_00395, ilvN (CUC49_19040); acetolactate synthase II small subunit: CUC49_19460.
Pyruvate => Acetyl-CoA. 2 Reduced ferredoxin + Acetyl-CoA + CO2 + 2 H+ <=> 2 Oxidized ferredoxin + Pyruvate + CoA (R01196, EC 1.2.7.1). Catalysed by pyruvate-ferredoxin/flavodoxin oxidoreductase: nifJ (CUC49_08485).
Butanal => Butanoyl-CoA. Butanal + CoA + NAD+ <=> Butanoyl-CoA + NADH + H+ (R01172, EC 1.2.1.10). Catalysed by acetaldehyde dehydrogenase / alcohol dehydrogenase: CUC49_09025; acetaldehyde dehydrogenase: CUC49_01490.
Butanoyl-CoA <=> Butanoic acid. Butanoyl-CoA + Acetate <=> Butanoic acid + Acetyl-CoA (R01179, EC 2.8.3.8). Catalysed by acetate CoA/acetoacetate CoA-transferase alpha subunit: CUC49_11685; acetate CoA/acetoacetate CoA-transferase beta subunit: CUC49_11690; acetate CoA-transferase: CUC49_06595.
Crotonoyl-CoA <=> (S)-3-Hydroxybutanoyl-CoA. (S)-3-Hydroxybutanoyl-CoA <=> Crotonoyl-CoA + H2O (R03026, EC 4.2.1.17). Catalysed by 3-hydroxyacyl-CoA dehydrogenase / enoyl-CoA hydratase / 3-hydroxybutyryl-CoA epimerase: fadJ (CUC49_12185); 3-hydroxyacyl-CoA dehydrogenase / enoyl-CoA hydratase / 3-hydroxybutyryl-CoA epimerase / enoyl-CoA isomerase: fadB (CUC49_19810).
(S)-3-Hydroxybutanoyl-CoA <=> Acetoacetyl-CoA. (S)-3-Hydroxybutanoyl-CoA + NAD+ <=> Acetoacetyl-CoA + NADH + H+ (R01975, EC 1.1.1.35). Catalysed by 3-hydroxyacyl-CoA dehydrogenase / enoyl-CoA hydratase / 3-hydroxybutyryl-CoA epimerase: fadJ; 3-hydroxyacyl-CoA dehydrogenase / enoyl-CoA hydratase / 3-hydroxybutyryl-CoA epimerase / enoyl-CoA isomerase: fadB.
(S)-3-Hydroxybutanoyl-CoA <=> Acetoacetyl-CoA. (S)-3-Hydroxybutanoyl-CoA + NADP+ <=> Acetoacetyl-CoA + NADPH + H+ (R01976, EC 1.1.1.157). Catalysed by 3-hydroxybutyryl-CoA dehydrogenase: CUC49_07920.
(S)-3-Hydroxybutanoyl-CoA <=> (R)-3-Hydroxybutanoyl-CoA (R03276, EC 5.1.2.3). Catalysed by 3-hydroxyacyl-CoA dehydrogenase / enoyl-CoA hydratase / 3-hydroxybutyryl-CoA epimerase: fadJ; 3-hydroxyacyl-CoA dehydrogenase / enoyl-CoA hydratase / 3-hydroxybutyryl-CoA epimerase / enoyl-CoA isomerase: fadB.
4-Hydroxybutanoic acid <=> Succinate semialdehyde. 4-Hydroxybutanoic acid + NAD+ <=> Succinate semialdehyde + NADH + H+ (R01644, EC 1.1.1.61). Catalysed by 4-hydroxybutyrate dehydrogenase / sulfolactaldehyde 3-reductase: CUC49_19980.
